Regulon: AT5G23280 targets
Species: Arabidopsis thaliana
Database: PlantRegMap
Family: TCP
Product: TCP family transcription factor
Method: promoter motif matches that lie in conserved elements or pass the FunTFBS conservation filter

Targets with a functional binding site (FunTFBS) (109):
ABCB26, ACR9, AHL18, AHL22, ALN, ASL9, AT1G04150, AT1G04990, AT1G05860, AT1G14270, AT1G15800, AT1G15970, AT1G23330, AT1G25480, AT1G53410, AT1G62370, AT1G67900, AT1G70600, AT1G73110, AT1G76460, AT1G78760, AT1G79720, AT1G80130, AT2G28780, AT2G40480,
AT2G41550, AT2G41770, AT2G41890, AT3G04732, AT3G06070, AT3G08762, AT3G27210, AT3G27400, AT3G50340, AT3G58730, AT3G62400, AT4G02733, AT4G14350, AT4G23490, AT4G27870, AT4G35750, AT4G36245, AT4G38760, AT4G39360, AT5G01030, AT5G02160, AT5G14230, AT5G14690, AT5G23100, AT5G24810,
AT5G40250, AT5G40700, AT5G52330, AT5G53500, AT5G56260, AT5G65470, ATSIK, BEH4, BGAL1, BME3, BON1, bZIP42, CAT8, CLE45, CRN, CSLD5, CYCA1;2, EDS16, ERS2, ESE3, EXL3, EXO70A2, FBH3, Fes1C, GRF9,
HA2, HCEF1, IAA13, KT1, LBD4, LSF1, MEE50, MYB118, NAC025, NAC036, NAC3, PERK15, PHT4;5, PKS2, PLDALPHA1, PnsB1, POL, POM1, RBP47B, SFC, sks5, SPL1, SPL12, TBL11, TBL6,
TRM5, UGT71D1, UMAMIT47, WIP3, WRKY21, WRKY74, XIK, XLG1, XTH8

Targets with a motif in a conserved element (243):
ABCG11, ABCG25, ACHT5, ACP4, ACS2, ACT11, AFH1, AGL15, AGO6, AL1, ARF19, ASE2, AT1G02660, AT1G06002, AT1G06330, AT1G07280, AT1G09421, AT1G09750, AT1G10652, AT1G11920, AT1G12990, AT1G16790, AT1G19490, AT1G20880, AT1G29640,
AT1G30050, AT1G30860, AT1G33420, AT1G56220, AT1G62301, AT1G63640, AT1G68940, AT1G73602, AT1G75717, AT1G77040, AT1G79620, AT1G80610, AT1G80831, AT2G05760, AT2G05786, AT2G07669, AT2G07684, AT2G07689, AT2G14810, AT2G21780, AT2G23985, AT2G25260, AT2G28730, AT2G29670, AT2G30000,
AT2G34340, AT2G35612, AT2G39870, AT2G41830, AT2G47890, AT3G01310, AT3G03272, AT3G04855, AT3G10415, AT3G12100, AT3G12685, AT3G14855, AT3G15548, AT3G15550, AT3G21140, AT3G24068, AT3G24070, AT3G24840, AT3G28460, AT3G48115, AT3G49230, AT3G56320, AT3G56330, AT3G56370, AT3G57880,
AT3G61826, AT3G63270, AT4G02800, AT4G12050, AT4G14200, AT4G25070, AT4G26770, AT4G27852, AT4G28240, AT4G29310, AT4G32030, AT4G35320, AT4G35880, AT4G36988, AT4G37500, AT4G37895, AT4G39985, AT5G02450, AT5G05480, AT5G05670, AT5G06570, AT5G07675, AT5G14540, AT5G14590, AT5G14600,
AT5G18590, AT5G19800, AT5G21020, AT5G23280, AT5G24610, AT5G27920, AT5G38300, AT5G41130, AT5G44530, AT5G53880, AT5G54860, AT5G55530, AT5G56220, AT5G56460, AT5G56530, AT5G57000, AT5G58160, AT5G59020, AT5G61610, AT5G61997, AT5G63180, AT5G66290, ATL3, ATMG00750, ATMG01310,
ATMG01320, ATN1, atpB, BEE1, BEN1, BON2, BOR4, BPS1, BPS2, BT5, CCA1, CCoAOMT1, CER1, CES, CESA2, CESA6, CFIM-25, CHY1, CNGC14, CNGC6, COL2, COL9, COP1, DDF1, ERF11,
GID1B, GLY3, GolS2, GolS3, HLL, HSF4, HSFA3, IAA10, ICK5, IDD14, IDD4, INT4, IQD1, KUP3, LBD41, LCBK2, MAP65-1, MAP65-2, MBD9, MC6, MDH, MEF18, MIPS1, MIR408, mtHsc70-1,
MYA1, MYB32, MYBL2, NAC044, nad4L, NADP-ME2, NAS2, NAS4, NEF1, NEK4, NET3A, NF-YA1, NIMIN-3, NPSN11, NPY2, NUP1, OFP3, PAP1, PATL1, PFI, PKS1, PLP8, PnsL4, PORB, PPa4,
psaB, RAP2.11, RAV1, RBL14, RBP47A, RDUF1, RHA2B, RHD3, RPK1, rpl20, RR1, RSH3, SBE2.2, SBH2, SCPL49, sks15, sks3, SNRK2.4, SOS5, SPD1, SRF3, SS1, STO, STY17, SYN4,
SYP123, TCP11, Tic62, TIM9, TIR1, TPPI, TPPJ, TPR3, TRFL9, TUA5, VHP2;2, WAT1, WRKY11, WRKY13, WRKY39, XRI1, ZAP1, ZFN2
